Pathway: Cell cycle - Caulobacter - Bradyrhizobium yuanmingense CB1024
KEGG pathway byu04112
Organism: Bradyrhizobium yuanmingense CB1024 (Prokaryotes > Bacteria > Alphaproteobacteria > Hyphomicrobiales)
The steps and any description are KEGG's general ones. This genome's genes are matched to them by orthology.
Only part of this genome's gene assignments is listed here.
Class: Cellular Processes > Cell growth and death

Genes:
- N2605_19630: PleD family two-component system response regulator [K02488; EC 2.7.7.65]
- ftsZ (N2605_08335): cell division protein FtsZ [K03531]
- N2605_08325: cell division protein FtsQ/DivIB [K03589]
- ftsA (N2605_08330): cell division protein FtsA [K03590]
- rseP (N2605_18410): regulator of sigma E protease [K11749; EC 3.4.24.-]
